Alpha-ribazole biosynthesis in Desulfomicrobium norvegicum

Class: Nucleoside biosynthesis. Proteins placed by automatic annotation (unreviewed entries).

Sub-pathway: alpha-ribazole from 5,6-dimethylbenzimidazole
Step 1 of 2: nicotinate-nucleotide--dimethylbenzimidazole phosphoribosyltransferase (EC 2.4.2.21). Genes: cobT (SAMN05421830_11535, A0A8G2C5I5)
  5,6-dimethylbenzimidazole + nicotinate beta-D-ribonucleotide = alpha-ribazole 5'-phosphate + nicotinate + H(+) [RHEA:11196]
